L-arabinan degradation in Paenibacillus vortex V453

Class: Glycan metabolism. Proteins placed by automatic annotation (unreviewed entries).

Other members. Genes: PVOR_20649 (A0A2R9SQW6)
